Pathway: Purine metabolism - Canis lupus familiaris (dog)
KEGG pathway cfa00230
Organism: Canis lupus familiaris (dog) (Eukaryotes > Animals > Mammals > Carnivora)
The steps and any description are KEGG's general ones. This genome's genes are matched to them by orthology.
Class: Metabolism > Nucleotide metabolism

De novo purine biosynthesis, PRPP + glutamine => IMP (module M00048, complete in this genome)
1. 5-Phospho-alpha-D-ribose 1-diphosphate + L-Glutamine => 5-Phosphoribosylamine. 5-Phosphoribosylamine + Diphosphate + L-Glutamate <=> L-Glutamine + 5-Phospho-alpha-D-ribose 1-diphosphate + H2O (R01072, EC 2.4.2.14). Catalysed by amidophosphoribosyltransferase: PPAT (611407).
2. 5-Phosphoribosylamine => 5'-Phosphoribosylglycinamide. ATP + 5-Phosphoribosylamine + Glycine <=> ADP + Orthophosphate + 5'-Phosphoribosylglycinamide (R04144, EC 6.3.4.13). Catalysed by phosphoribosylamine--glycine ligase / phosphoribosylglycinamide formyltransferase / phosphoribosylformylglycinamidine cyclo-ligase: GART (100856570).
3. 5'-Phosphoribosylglycinamide => 5'-Phosphoribosyl-N-formylglycinamide. 10-Formyltetrahydrofolate + 5'-Phosphoribosylglycinamide <=> Tetrahydrofolate + 5'-Phosphoribosyl-N-formylglycinamide (R04325, EC 2.1.2.2). Catalysed by phosphoribosylamine--glycine ligase / phosphoribosylglycinamide formyltransferase / phosphoribosylformylglycinamidine cyclo-ligase: GART.
4. 5'-Phosphoribosyl-N-formylglycinamide => 2-(Formamido)-N1-(5'-phosphoribosyl)acetamidine. ATP + 5'-Phosphoribosyl-N-formylglycinamide + L-Glutamine + H2O <=> ADP + Orthophosphate + 2-(Formamido)-N1-(5'-phosphoribosyl)acetamidine + L-Glutamate (R04463, EC 6.3.5.3). Catalysed by phosphoribosylformylglycinamidine synthase: PFAS (489490).
5. 2-(Formamido)-N1-(5'-phosphoribosyl)acetamidine => Aminoimidazole ribotide. ATP + 2-(Formamido)-N1-(5'-phosphoribosyl)acetamidine <=> ADP + Orthophosphate + Aminoimidazole ribotide (R04208, EC 6.3.3.1). Catalysed by phosphoribosylamine--glycine ligase / phosphoribosylglycinamide formyltransferase / phosphoribosylformylglycinamidine cyclo-ligase: GART.
6. Aminoimidazole ribotide => 5-Carboxyamino-1-(5-phospho-D-ribosyl)imidazole. Reaction R07404. No gene is listed for this step.
7. 5-Carboxyamino-1-(5-phospho-D-ribosyl)imidazole <=> 1-(5-Phospho-D-ribosyl)-5-amino-4-imidazolecarboxylate. Reaction R07405. No gene is listed for this step.
  Alternative to steps 6-7: Aminoimidazole ribotide <=> 1-(5-Phospho-D-ribosyl)-5-amino-4-imidazolecarboxylate. 1-(5-Phospho-D-ribosyl)-5-amino-4-imidazolecarboxylate <=> Aminoimidazole ribotide + CO2 (R04209, EC 4.1.1.21). Catalysed by phosphoribosylaminoimidazole carboxylase / phosphoribosylaminoimidazole-succinocarboxamide synthase: PAICS (100855769).
8. 1-(5-Phospho-D-ribosyl)-5-amino-4-imidazolecarboxylate <=> 1-(5'-Phosphoribosyl)-5-amino-4-(N-succinocarboxamide)-imidazole. ATP + 1-(5-Phospho-D-ribosyl)-5-amino-4-imidazolecarboxylate + L-Aspartate <=> ADP + Orthophosphate + 1-(5'-Phosphoribosyl)-5-amino-4-(N-succinocarboxamide)-imidazole (R04591, EC 6.3.2.6). Catalysed by phosphoribosylaminoimidazole carboxylase / phosphoribosylaminoimidazole-succinocarboxamide synthase: PAICS.
9. 1-(5'-Phosphoribosyl)-5-amino-4-(N-succinocarboxamide)-imidazole <=> 1-(5'-Phosphoribosyl)-5-amino-4-imidazolecarboxamide. 1-(5'-Phosphoribosyl)-5-amino-4-(N-succinocarboxamide)-imidazole <=> Fumarate + 1-(5'-Phosphoribosyl)-5-amino-4-imidazolecarboxamide (R04559, EC 4.3.2.2). Catalysed by adenylosuccinate lyase: ADSL (474499).
10. 1-(5'-Phosphoribosyl)-5-amino-4-imidazolecarboxamide => 1-(5'-Phosphoribosyl)-5-formamido-4-imidazolecarboxamide. 10-Formyltetrahydrofolate + 1-(5'-Phosphoribosyl)-5-amino-4-imidazolecarboxamide <=> Tetrahydrofolate + 1-(5'-Phosphoribosyl)-5-formamido-4-imidazolecarboxamide (R04560, EC 2.1.2.3). Catalysed by phosphoribosylaminoimidazolecarboxamide formyltransferase / IMP cyclohydrolase: ATIC (488513).
11. 1-(5'-Phosphoribosyl)-5-formamido-4-imidazolecarboxamide <=> IMP. IMP + H2O <=> 1-(5'-Phosphoribosyl)-5-formamido-4-imidazolecarboxamide (R01127, EC 3.5.4.10). Catalysed by phosphoribosylaminoimidazolecarboxamide formyltransferase / IMP cyclohydrolase: ATIC.

Adenine ribonucleotide degradation, AMP => Urate (module M00958, complete in this genome)
1. AMP => IMP. AMP + H2O <=> IMP + Ammonia (R00181, EC 3.5.4.6). Catalysed by AMP deaminase: AMPD1 (606901), AMPD2 (479913).
2. IMP => Inosine. IMP + H2O <=> Inosine + Orthophosphate (R01126, EC 3.1.3.5). Catalysed by 5'-nucleotidase: NT5C2 (477809), NT5M (609545), NT5C (483309), NT5C1A (482463), NT5C1B (100856179), 106559724; 5'-nucleotidase: NT5E (474984).
3. From the substrate of step 1: AMP => Adenosine. AMP + H2O <=> Adenosine + Orthophosphate (R00183, EC 3.1.3.5). Catalysed by 5'-nucleotidase: NT5C2, NT5M, NT5C, NT5C1A, NT5C1B, 106559724; 5'-nucleotidase: NT5E.
4. Adenosine => Inosine. Adenosine + H2O <=> Inosine + Ammonia (R01560, EC 3.5.4.4). Catalysed by adenosine deaminase: ADA (477236); purine-nucleoside/S-methyl-5'-thioadenosine phosphorylase / adenosine deaminase: LACC1 (476928); adenosine deaminase CECR1: ADA2 (484249).
5. Inosine <=> Hypoxanthine. Inosine + Orthophosphate <=> Hypoxanthine + alpha-D-Ribose 1-phosphate (R01863, EC 2.4.2.1). Catalysed by purine-nucleoside phosphorylase: PNP (475393); purine-nucleoside/S-methyl-5'-thioadenosine phosphorylase / adenosine deaminase: LACC1.
6. Hypoxanthine => Xanthine. Hypoxanthine + NAD+ + H2O <=> Xanthine + NADH + H+ (R01768, EC 1.17.1.4). Catalysed by xanthine dehydrogenase/oxidase: XDH (483028). Alternatively: Hypoxanthine + Oxygen + H2O <=> Xanthine + Hydrogen peroxide (R01769, EC 1.17.3.2). Catalysed by xanthine dehydrogenase/oxidase: XDH.
7. Xanthine => Urate. Xanthine + NAD+ + H2O <=> Urate + NADH + H+ (R02103, EC 1.17.1.4). Catalysed by xanthine dehydrogenase/oxidase: XDH. Alternatively: Xanthine + H2O + Oxygen <=> Urate + Hydrogen peroxide (R02107, EC 1.17.3.2). Catalysed by xanthine dehydrogenase/oxidase: XDH.

Adenine ribonucleotide biosynthesis, IMP => ADP,ATP (module M00049, complete in this genome)
1. IMP => N6-(1,2-Dicarboxyethyl)-AMP. GTP + IMP + L-Aspartate <=> GDP + Orthophosphate + N6-(1,2-Dicarboxyethyl)-AMP (R01135, EC 6.3.4.4). Catalysed by adenylosuccinate synthase: ADSS2 (480098), ADSS1 (612692).
2. N6-(1,2-Dicarboxyethyl)-AMP => AMP. N6-(1,2-Dicarboxyethyl)-AMP <=> Fumarate + AMP (R01083, EC 4.3.2.2). Catalysed by adenylosuccinate lyase: ADSL.
3. AMP <=> ADP. ATP + AMP <=> 2 ADP (R00127, EC 2.7.4.3). Catalysed by adenylate kinase: AK5 (490204), AK1 (480712), AK4 (489554), AK2 (478145), AK7 (480429), 611724, AK8 (480689), 102156938; adenylate kinase: AK6 (102314701); adenylate/nucleoside-diphosphate kinase: AK9 (475022). Alternatively: Nucleoside triphosphate + AMP <=> NDP + ADP (R00333, EC 2.7.4.10). Catalysed by nucleoside-triphosphate--adenylate kinase: AK3 (476342), 480491, 102152410, 102157398, 608853.
4. ADP <=> ATP. ATP + NDP <=> ADP + Nucleoside triphosphate (R00331, EC 2.7.4.6). Catalysed by nucleoside-diphosphate kinase: NME6 (476638), NME1 (480558), NME2 (480559), NME7 (100686107), NME3 (100856596), NME4 (611514), 102154109, 102155863, 102156116, 483943; adenylate/nucleoside-diphosphate kinase: AK9.

Guanine ribonucleotide biosynthesis, IMP => GDP,GTP (module M00050, complete in this genome)
1. IMP => Xanthosine 5'-phosphate. IMP + NAD+ + H2O <=> Xanthosine 5'-phosphate + NADH + H+ (R01130, EC 1.1.1.205). Catalysed by IMP dehydrogenase: IMPDH2 (476630), IMPDH1 (100856092).
2. Xanthosine 5'-phosphate => GMP. ATP + Xanthosine 5'-phosphate + Ammonia <=> AMP + Diphosphate + GMP (R01230, EC 6.3.5.2). Catalysed by GMP synthase (glutamine-hydrolysing): GMPS (477123). Alternatively: ATP + Xanthosine 5'-phosphate + L-Glutamine + H2O <=> AMP + Diphosphate + GMP + L-Glutamate (R01231, EC 6.3.5.2). Catalysed by GMP synthase (glutamine-hydrolysing): GMPS.
3. GMP <=> GDP. ATP + GMP <=> ADP + GDP (R00332, EC 2.7.4.8). Catalysed by guanylate kinase: GUK1 (475178).
4. GDP <=> GTP. ATP + GDP <=> ADP + GTP (R00330, EC 2.7.4.6). Catalysed by nucleoside-diphosphate kinase: NME6, NME1, NME2, NME7, NME3, NME4, 102154109, 102155863, 102156116, 483943; adenylate/nucleoside-diphosphate kinase: AK9.

Guanine ribonucleotide degradation, GMP => Urate (module M00959, complete in this genome)
1. GMP => Guanosine. GMP + H2O <=> Guanosine + Orthophosphate (R01227, EC 3.1.3.5). Catalysed by 5'-nucleotidase: NT5C2, NT5M, NT5C, NT5C1A, NT5C1B, 106559724; 5'-nucleotidase: NT5E.
2. Guanosine <=> Guanine. Guanosine + Orthophosphate <=> Guanine + alpha-D-Ribose 1-phosphate (R02147, EC 2.4.2.1). Catalysed by purine-nucleoside phosphorylase: PNP; purine-nucleoside/S-methyl-5'-thioadenosine phosphorylase / adenosine deaminase: LACC1.
3. Guanine => Xanthine. Guanine + H2O <=> Xanthine + Ammonia (R01676, EC 3.5.4.3). Catalysed by guanine deaminase: GDA (484169).
4. Xanthine => Urate. Reaction R02103 (XDH), as in step 7 of module M00958. Alternatively: Reaction R02107 (XDH), as in step 7 of module M00958.

Deoxyribonucleotide biosynthesis, ADP/GDP/CDP/UDP => dATP/dGTP/dCTP/dUTP (module M00053, complete in this genome)
1. ADP => dADP. dADP + Thioredoxin disulfide + H2O <=> Thioredoxin + ADP (R02017, EC 1.17.4.1). Catalysed by ribonucleoside-diphosphate reductase subunit M1: RRM1 (476823); ribonucleoside-diphosphate reductase subunit M2: RRM2B (481988), RRM2 (482963).
2. dADP <=> dATP. ATP + dADP <=> ADP + dATP (R01137, EC 2.7.4.6). Catalysed by nucleoside-diphosphate kinase: NME6, NME1, NME2, NME7, NME3, NME4, 102154109, 102155863, 102156116, 483943; adenylate/nucleoside-diphosphate kinase: AK9.
3. New starting compound: GDP => dGDP. dGDP + Thioredoxin disulfide + H2O <=> GDP + Thioredoxin (R02019, EC 1.17.4.1). Catalysed by ribonucleoside-diphosphate reductase subunit M1: RRM1; ribonucleoside-diphosphate reductase subunit M2: RRM2B, RRM2.
4. dGDP <=> dGTP. ATP + dGDP <=> ADP + dGTP (R01857, EC 2.7.4.6). Catalysed by nucleoside-diphosphate kinase: NME6, NME1, NME2, NME7, NME3, NME4, 102154109, 102155863, 102156116, 483943; adenylate/nucleoside-diphosphate kinase: AK9.
5. New starting compound: CDP => dCDP. dCDP + Thioredoxin disulfide + H2O <=> Thioredoxin + CDP (R02024, EC 1.17.4.1). Catalysed by ribonucleoside-diphosphate reductase subunit M1: RRM1; ribonucleoside-diphosphate reductase subunit M2: RRM2B, RRM2.
6. dCDP => dCTP. ATP + dCDP <=> ADP + dCTP (R02326, EC 2.7.4.6). Catalysed by nucleoside-diphosphate kinase: NME6, NME1, NME2, NME7, NME3, NME4, 102154109, 102155863, 102156116, 483943; adenylate/nucleoside-diphosphate kinase: AK9.
7. New starting compound: UDP => dUDP. dUDP + Thioredoxin disulfide + H2O <=> Thioredoxin + UDP (R02018, EC 1.17.4.1). Catalysed by ribonucleoside-diphosphate reductase subunit M1: RRM1; ribonucleoside-diphosphate reductase subunit M2: RRM2B, RRM2.
8. dUDP => dUTP. ATP + dUDP <=> ADP + dUTP (R02331, EC 2.7.4.6). Catalysed by nucleoside-diphosphate kinase: NME6, NME1, NME2, NME7, NME3, NME4, 102154109, 102155863, 102156116, 483943; adenylate/nucleoside-diphosphate kinase: AK9.

Purine degradation, xanthine => urea (module M00546, partly present)
1. Xanthine => Urate. Reaction R02103 (XDH), as in step 7 of module M00958. Alternatively: Reaction R02107 (XDH), as in step 7 of module M00958.
2. Urate => 5-Hydroxyisourate. Urate + Oxygen + H2O <=> 5-Hydroxyisourate + Hydrogen peroxide (R02106, EC 1.7.3.3). Catalysed by urate oxidase: UOX (490189).
3. 5-Hydroxyisourate => 5-Hydroxy-2-oxo-4-ureido-2,5-dihydro-1H-imidazole-5-carboxylate. Reaction R06601. No gene is listed for this step.
4. 5-Hydroxy-2-oxo-4-ureido-2,5-dihydro-1H-imidazole-5-carboxylate => (S)-Allantoin. 5-Hydroxy-2-oxo-4-ureido-2,5-dihydro-1H-imidazole-5-carboxylate <=> (S)-Allantoin + CO2 (R06604, EC 4.1.1.97). Catalysed by 2-oxo-4-hydroxy-4-carboxy-5-ureidoimidazoline decarboxylase: URAD (486027).
5. (S)-Allantoin <=> Allantoate. Reaction R02425. No gene is listed for this step.
6. Allantoate <=> Urea. Allantoate + H2O <=> (S)-Ureidoglycolate + Urea (R02422, EC 3.5.3.4). Catalysed by allantoicase: ALLC (475651).

Further reactions
  D-Ribose 5-phosphate => 5-Phospho-alpha-D-ribose 1-diphosphate. ATP + D-Ribose 5-phosphate <=> AMP + 5-Phospho-alpha-D-ribose 1-diphosphate (R01049, EC 2.7.6.1). Catalysed by ribose-phosphate pyrophosphokinase: PRPS2 (476855), PRPS1 (481011), PRPS1L1 (100686175), 106558085, 611563.
  1-(5'-Phosphoribosyl)-5-amino-4-imidazolecarboxamide <=> 5-Amino-4-imidazolecarboxyamide. 1-(5'-Phosphoribosyl)-5-amino-4-imidazolecarboxamide + Diphosphate <=> 5-Amino-4-imidazolecarboxyamide + 5-Phospho-alpha-D-ribose 1-diphosphate (R04378, EC 2.4.2.7). Catalysed by adenine phosphoribosyltransferase: APRT (479615).
  Hypoxanthine => IMP. IMP + Diphosphate <=> Hypoxanthine + 5-Phospho-alpha-D-ribose 1-diphosphate (R01132, EC 2.4.2.8). Catalysed by hypoxanthine phosphoribosyltransferase: HPRT1 (442945).
  Adenine <=> Deoxyadenosine. Deoxyadenosine + Orthophosphate <=> Adenine + 2-Deoxy-D-ribose 1-phosphate (R02557, EC 2.4.2.1). Catalysed by purine-nucleoside phosphorylase: PNP.
  Deoxyadenosine => dAMP. ATP + Deoxyadenosine <=> ADP + dAMP (R02089, EC 2.7.1.76). Catalysed by deoxycitidine/deoxyadenosine/deoxyguanosine kinase: DCK (482188).
  dAMP <=> dADP. ATP + dAMP <=> ADP + dADP (R01547, EC 2.7.4.3). Catalysed by adenylate kinase: AK5, AK1, AK4, AK2, AK7, 611724, AK8, 102156938; adenylate kinase: AK6; adenylate/nucleoside-diphosphate kinase: AK9.
  dAMP <=> Deoxyadenosine. dAMP + H2O <=> Deoxyadenosine + Orthophosphate (R02088, EC 3.1.3.5, 3.1.3.89). Catalysed by 5'-nucleotidase: NT5C2, NT5M, NT5C, NT5C1A, NT5C1B, 106559724; 5'-deoxynucleotidase: HDDC2 (476281); 5'-nucleotidase: NT5E.
  Deoxyadenosine => Deoxyinosine. Deoxyadenosine + H2O <=> Deoxyinosine + Ammonia (R02556, EC 3.5.4.4). Catalysed by adenosine deaminase: ADA; adenosine deaminase CECR1: ADA2.
  Deoxyinosine <=> Hypoxanthine. Deoxyinosine + Orthophosphate <=> Hypoxanthine + 2-Deoxy-D-ribose 1-phosphate (R02748, EC 2.4.2.1). Catalysed by purine-nucleoside phosphorylase: PNP.
  Adenine => 8-Hydroxyadenine. Adenine + NAD+ + H2O <=> 8-Hydroxyadenine + NADH + H+ (R12987, EC 1.17.1.4). Catalysed by xanthine dehydrogenase/oxidase: XDH.
  8-Hydroxyadenine => 2,8-Dihydroxyadenine. 8-Hydroxyadenine + NAD+ + H2O <=> 2,8-Dihydroxyadenine + NADH + H+ (R12988, EC 1.17.1.4). Catalysed by xanthine dehydrogenase/oxidase: XDH.
  8-Hydroxyadenine => 2,8-Dihydroxyadenine. 8-Hydroxyadenine + H2O + Oxygen <=> 2,8-Dihydroxyadenine + Hydrogen peroxide (R12990, EC 1.17.3.2). Catalysed by xanthine dehydrogenase/oxidase: XDH.
  Adenine => 8-Hydroxyadenine. Adenine + H2O + Oxygen <=> 8-Hydroxyadenine + Hydrogen peroxide (R12989, EC 1.17.3.2). Catalysed by xanthine dehydrogenase/oxidase: XDH.
  AMP <=> Adenine. AMP + Diphosphate <=> Adenine + 5-Phospho-alpha-D-ribose 1-diphosphate (R00190, EC 2.4.2.7). Catalysed by adenine phosphoribosyltransferase: APRT.
  Adenosine <=> AMP. ATP + Adenosine <=> ADP + AMP (R00185, EC 2.7.1.20). Catalysed by adenosine kinase: ADK (479253).
  Adenosine <=> Adenine. Adenosine + Orthophosphate <=> Adenine + alpha-D-Ribose 1-phosphate (R01561, EC 2.4.2.1). Catalysed by purine-nucleoside phosphorylase: PNP; purine-nucleoside/S-methyl-5'-thioadenosine phosphorylase / adenosine deaminase: LACC1.
  Xanthine => Xanthosine 5'-phosphate. Xanthosine 5'-phosphate + Diphosphate <=> Xanthine + 5-Phospho-alpha-D-ribose 1-diphosphate (R02142, EC 2.4.2.8). Catalysed by hypoxanthine phosphoribosyltransferase: HPRT1.
  Xanthosine 5'-phosphate => Xanthosine. Xanthosine 5'-phosphate + H2O <=> Xanthosine + Orthophosphate (R02719, EC 3.1.3.5). Catalysed by 5'-nucleotidase: NT5C2, NT5M, NT5C, NT5C1A, NT5C1B, 106559724; 5'-nucleotidase: NT5E.
  Xanthosine <=> Xanthine. Xanthosine + Orthophosphate <=> Xanthine + alpha-D-Ribose 1-phosphate (R02297, EC 2.4.2.1). Catalysed by purine-nucleoside phosphorylase: PNP.
  ADP => AMP. ADP + H2O <=> AMP + Orthophosphate (R00122, EC 3.6.1.5). Catalysed by apyrase: ENTPD1 (486810), ENTPD3 (485604), ENTPD8 (100688937).
  P1,P4-Bis(5'-adenosyl)tetraphosphate => ATP. P1,P4-Bis(5'-adenosyl)tetraphosphate + H2O <=> ATP + AMP (R00184, EC 3.6.1.17). Catalysed by bis(5'-nucleosidyl)-tetraphosphatase: NUDT2 (474746).
  ATP => ADP. ATP + H2O <=> ADP + Orthophosphate (R00086, EC 3.6.1.15, 3.6.1.5). Catalysed by apyrase: ENTPD1, ENTPD3, ENTPD8; nucleoside-triphosphatase: NTPCR (607237).
  ATP => AMP. ATP + H2O <=> AMP + Diphosphate (R00087, EC 3.6.1.9). Catalysed by ectonucleotide pyrophosphatase/phosphodiesterase family member 1/3: ENPP3 (474820), ENPP1 (100856150).
  ATP => 3',5'-Cyclic AMP. ATP <=> 3',5'-Cyclic AMP + Diphosphate (R00089, EC 4.6.1.1). Catalysed by adenylate cyclase 1: ADCY1 (607357); adenylate cyclase 2: ADCY2 (478624); adenylate cyclase 3: ADCY3 (482994); adenylate cyclase 4: ADCY4 (480271); adenylate cyclase 5: ADCY5 (403859); adenylate cyclase 6: ADCY6 (477625); adenylate cyclase 7: ADCY7 (487289); adenylate cyclase 8: ADCY8 (482045); adenylate cyclase 9: ADCY9 (490031); adenylate cyclase 10: ADCY10 (480087).
  3',5'-Cyclic AMP => AMP. 3',5'-Cyclic AMP + H2O <=> AMP (R00191, EC 3.1.4.17, 3.1.4.53). Catalysed by cAMP-specific phosphodiesterase 4: PDE4A (100683695), PDE4B (479540), PDE4C (609938), PDE4D (487221); cGMP-inhibited 3',5'-cyclic phosphodiesterase B: PDE3B (611730); dual 3',5'-cyclic-AMP and -GMP phosphodiesterase 11: PDE11A (488422); calcium/calmodulin-dependent 3',5'-cyclic nucleotide phosphodiesterase: PDE1A (403652), PDE1C (475272), PDE1B (100856025); cGMP-dependent 3',5'-cyclic phosphodiesterase: PDE2A (609574); high affinity cAMP-specific 3',5'-cyclic phosphodiesterase 7: PDE7A (486975), PDE7B (483996); high affinity cAMP-specific and IBMX-insensitive 3',5'-cyclic phosphodiesterase 8: PDE8B (488939), PDE8A (488752); cAMP and cAMP-inhibited cGMP 3',5'-cyclic phosphodiesterase 10: PDE10A (484073); cGMP-inhibited 3',5'-cyclic phosphodiesterase A: PDE3A (610836).
  GMP => IMP. IMP + Ammonia + NADP+ <=> GMP + NADPH + H+ (R01134, EC 1.7.1.7). Catalysed by GMP reductase: GMPR (488231), GMPR2 (480266).
  Guanine => GMP. GMP + Diphosphate <=> Guanine + 5-Phospho-alpha-D-ribose 1-diphosphate (R01229, EC 2.4.2.8). Catalysed by hypoxanthine phosphoribosyltransferase: HPRT1.
  GDP => GMP. GDP + H2O <=> GMP + Orthophosphate (R00328, EC 3.6.1.5, 3.6.1.6). Catalysed by apyrase: ENTPD1, ENTPD3, ENTPD8; ectonucleoside triphosphate diphosphohydrolase 5/6: ENTPD5 (480384), ENTPD6 (485564); ectonucleoside triphosphate diphosphohydrolase 4: ENTPD4 (486117).
  dGTP => dGMP. dGTP + H2O <=> dGMP + Diphosphate (R01855, EC 3.6.1.-). Catalysed by XTP/dITP diphosphohydrolase: ITPA (609255).
  dGMP <=> Deoxyguanosine. dGMP + H2O <=> Deoxyguanosine + Orthophosphate (R01968, EC 3.1.3.5, 3.1.3.89). Catalysed by 5'-nucleotidase: NT5C2, NT5M, NT5C, NT5C1A, NT5C1B, 106559724; 5'-deoxynucleotidase: HDDC2; 5'-nucleotidase: NT5E.
  Deoxyguanosine <=> dGMP. ATP + Deoxyguanosine <=> ADP + dGMP (R01967, EC 2.7.1.113). Catalysed by deoxycitidine/deoxyadenosine/deoxyguanosine kinase: DCK; deoxyguanosine kinase: DGUOK (475791).
  dGMP <=> dGDP. ATP + dGMP <=> ADP + dGDP (R02090, EC 2.7.4.8). Catalysed by guanylate kinase: GUK1.
  N6-Succino-2-amino-2'-deoxyadenylate => dZMP. N6-Succino-2-amino-2'-deoxyadenylate <=> dZMP + Fumarate (R12851, EC 4.3.2.2). Catalysed by adenylosuccinate lyase: ADSL.
  dZMP => dZDP. dZMP + ATP <=> dZDP + ADP (R12852, EC 2.7.4.8). Catalysed by guanylate kinase: GUK1.
  dZDP => dZTP. dZDP + ATP <=> dZTP + ADP (R12853, EC 2.7.4.6). Catalysed by nucleoside-diphosphate kinase: NME6, NME1, NME2, NME7, NME3, NME4, 102154109, 102155863, 102156116, 483943.
  Deoxyguanosine <=> Guanine. Deoxyguanosine + Orthophosphate <=> Guanine + 2-Deoxy-D-ribose 1-phosphate (R01969, EC 2.4.2.1). Catalysed by purine-nucleoside phosphorylase: PNP.
  GTP => GDP. GTP + H2O <=> GDP + Orthophosphate (R00335, EC 3.6.1.5). Catalysed by apyrase: ENTPD1, ENTPD3, ENTPD8.
  GTP => GMP. GTP + H2O <=> GMP + Diphosphate (R00426, EC 3.6.1.9). Catalysed by ectonucleotide pyrophosphatase/phosphodiesterase family member 1/3: ENPP3, ENPP1.
  Guanosine 3'-diphosphate 5'-triphosphate <=> Guanosine 3',5'-bis(diphosphate). Guanosine 3'-diphosphate 5'-triphosphate + H2O <=> Guanosine 3',5'-bis(diphosphate) + Orthophosphate (R03409, EC 3.6.1.11). Catalysed by exopolyphosphatase: PRUNE1 (483189).
  Guanosine 3',5'-bis(diphosphate) <=> GDP. Guanosine 3',5'-bis(diphosphate) + H2O <=> GDP + Diphosphate (R00336, EC 3.1.7.2). Catalysed by guanosine-3',5'-bis(diphosphate) 3'-pyrophosphohydrolase: HDDC3 (488744).
  GTP => 3',5'-Cyclic GMP. GTP <=> 3',5'-Cyclic GMP + Diphosphate (R00434, EC 4.6.1.1, 4.6.1.2). Catalysed by adenylate cyclase 1: ADCY1; adenylate cyclase 2: ADCY2; adenylate cyclase 3: ADCY3; adenylate cyclase 4: ADCY4; adenylate cyclase 5: ADCY5; adenylate cyclase 6: ADCY6; adenylate cyclase 7: ADCY7; adenylate cyclase 8: ADCY8; adenylate cyclase 9: ADCY9; adenylate cyclase 10: ADCY10; guanylate cyclase soluble subunit alpha: GUCY1A2 (479455), GUCY1A1 (482663); guanylate cyclase soluble subunit beta: 485435, GUCY1B1 (553102); heat-stable enterotoxin receptor: GUCY2C (486671); guanylate cyclase 2D/E: GUCY2D (403863), 485179; guanylate cyclase 2F: GUCY2F (481016); atrial natriuretic peptide receptor 1: NPR1 (490455); atrial natriuretic peptide receptor 2: NPR2 (474762); guanylate cyclase 2G: 100688545.
  3',5'-Cyclic GMP => GMP. 3',5'-Cyclic GMP + H2O <=> GMP (R01234, EC 3.1.4.17, 3.1.4.35). Catalysed by rod cGMP-specific 3',5'-cyclic phosphodiesterase subunit alpha: PDE6A (403620); cGMP-inhibited 3',5'-cyclic phosphodiesterase B: PDE3B; dual 3',5'-cyclic-AMP and -GMP phosphodiesterase 11: PDE11A; calcium/calmodulin-dependent 3',5'-cyclic nucleotide phosphodiesterase: PDE1A, PDE1C, PDE1B; rod cGMP-specific 3',5'-cyclic phosphodiesterase subunit beta: PDE6B (399653); cone cGMP-specific 3',5'-cyclic phosphodiesterase subunit alpha': PDE6C (486805); retinal rod rhodopsin-sensitive cGMP 3',5'-cyclic phosphodiesterase subunit delta: PDE6D (403781); retinal rod rhodopsin-sensitive cGMP 3',5'-cyclic phosphodiesterase subunit gamma: PDE6G (403911); retinal cone rhodopsin-sensitive cGMP 3',5'-cyclic phosphodiesterase subunit gamma: PDE6H (611031); high affinity cGMP-specific 3',5'-cyclic phosphodiesterase 9: PDE9A (611022); cGMP-specific 3',5'-cyclic phosphodiesterase: PDE5A (403825); cGMP-dependent 3',5'-cyclic phosphodiesterase: PDE2A; cAMP and cAMP-inhibited cGMP 3',5'-cyclic phosphodiesterase 10: PDE10A; cGMP-inhibited 3',5'-cyclic phosphodiesterase A: PDE3A.
  GTP => P1,P4-Bis(5'-guanosyl) tetraphosphate. P1,P4-Bis(5'-guanosyl) tetraphosphate + H2O <=> GTP + GMP (R01232, EC 3.6.1.17). Catalysed by bis(5'-nucleosidyl)-tetraphosphatase: NUDT2.
  P1,P3-Bis(5'-adenosyl) triphosphate => ADP. P1,P3-Bis(5'-adenosyl) triphosphate + H2O <=> ADP + AMP (R00187, EC 3.6.1.29). Catalysed by bis(5'-adenosyl)-triphosphatase: FHIT (100215999); ectonucleotide pyrophosphatase/phosphodiesterase family member 4: ENPP4 (481823).
  ITP => IDP. ITP + H2O <=> IDP + Orthophosphate (R00719, EC 3.6.1.5). Catalysed by apyrase: ENTPD1, ENTPD3, ENTPD8.
  IDP <=> ITP. ATP + IDP <=> ADP + ITP (R00722, EC 2.7.4.6). Catalysed by nucleoside-diphosphate kinase: NME6, NME1, NME2, NME7, NME3, NME4, 102154109, 102155863, 102156116, 483943; adenylate/nucleoside-diphosphate kinase: AK9.
  ITP => IMP. ITP + H2O <=> IMP + Diphosphate (R00720, EC 3.6.1.66). Catalysed by XTP/dITP diphosphohydrolase: ITPA.
  IDP => IMP. IDP + H2O <=> IMP + Orthophosphate (R00961, EC 3.6.1.5, 3.6.1.6, 3.6.1.64). Catalysed by apyrase: ENTPD1, ENTPD3, ENTPD8; ectonucleoside triphosphate diphosphohydrolase 5/6: ENTPD5, ENTPD6; ectonucleoside triphosphate diphosphohydrolase 4: ENTPD4; U8 snoRNA-decapping enzyme: NUDT16 (610721).
  ADP-ribose => D-Ribose 5-phosphate. ADP-ribose + H2O <=> AMP + D-Ribose 5-phosphate (R01054, EC 3.6.1.13, 3.6.1.53). Catalysed by manganese-dependent ADP-ribose/CDP-alcohol diphosphatase: ADPRM (479504); ADP-ribose diphosphatase / 8-oxo-dGDP phosphatase / ADP-D-ribose pyrophosphorylase: NUDT5 (478006); ADP-ribose diphosphatase: NUDT9 (478469).
  alpha-D-Ribose 1-phosphate <=> D-Ribose 5-phosphate (R01057, EC 5.4.2.2, 5.4.2.7). Catalysed by phosphoglucomutase: PGM1 (479545); phosphoglucomutase / phosphopentomutase: PGM2 (479116).
  P1,P4-Bis(5'-xanthosyl) tetraphosphate => XTP. P1,P4-Bis(5'-xanthosyl) tetraphosphate + H2O <=> XTP + Xanthosine 5'-phosphate (R02805, EC 3.6.1.17). Catalysed by bis(5'-nucleosidyl)-tetraphosphatase: NUDT2.
  XTP => Xanthosine 5'-phosphate. XTP + H2O <=> Xanthosine 5'-phosphate + Diphosphate (R02720, EC 3.6.1.66). Catalysed by XTP/dITP diphosphohydrolase: ITPA.
  dIDP <=> dITP. ATP + dIDP <=> ADP + dITP (R03530, EC 2.7.4.6). Catalysed by nucleoside-diphosphate kinase: NME6, NME1, NME2, NME7, NME3, NME4, 102154109, 102155863, 102156116, 483943; adenylate/nucleoside-diphosphate kinase: AK9.
  dITP => 2'-Deoxyinosine 5'-phosphate. dITP + H2O <=> 2'-Deoxyinosine 5'-phosphate + Diphosphate (R03531, EC 3.6.1.66). Catalysed by XTP/dITP diphosphohydrolase: ITPA.
  dIDP => 2'-Deoxyinosine 5'-phosphate. dIDP + H2O <=> 2'-Deoxyinosine 5'-phosphate + Orthophosphate (R10235, EC 3.6.1.64). Catalysed by U8 snoRNA-decapping enzyme: NUDT16.
  Sulfate => Adenylyl sulfate. ATP + Sulfate <=> Diphosphate + Adenylyl sulfate (R00529, EC 2.7.7.4). Catalysed by 3'-phosphoadenosine 5'-phosphosulfate synthase: PAPSS2 (486463), PAPSS1 (478504).
  Adenylyl sulfate => 3'-Phosphoadenylyl sulfate. ATP + Adenylyl sulfate <=> ADP + 3'-Phosphoadenylyl sulfate (R00509, EC 2.7.1.25). Catalysed by 3'-phosphoadenosine 5'-phosphosulfate synthase: PAPSS2, PAPSS1.

Compounds on the reference map, across all species
ATP; ADP; CO2; Ammonia; AMP; GDP; Glycine; DNA; GTP; RNA; Glyoxylate; 3'-Phosphoadenylyl sulfate; Adenosine 3',5'-bisphosphate; Sulfate; L-Glutamine; ITP; Urea; IDP; D-Ribose 5-phosphate; 5-Phospho-alpha-D-ribose 1-diphosphate; IMP; dATP; GMP; Adenine; Carbamoyl phosphate; dADP; Oxalate; Adenosine; Adenylyl sulfate; Guanine; Hypoxanthine; dGTP; HCO3-; Inosine; ADP-ribose; Deoxyguanosine; dAMP; dGDP; dGMP; Urate; Xanthine; Guanosine; Allantoate; Deoxyadenosine; 3',5'-Cyclic AMP; (S)-Ureidoglycolate; alpha-D-Ribose 1-phosphate; Xanthosine 5'-phosphate; XTP; Oxalureate; 3',5'-Cyclic GMP; Guanosine 3',5'-bis(diphosphate); P1,P4-Bis(5'-adenosyl)tetraphosphate; P1,P4-Bis(5'-guanosyl) tetraphosphate; dIDP; dITP; 3'-AMP; Oxamate; Xanthosine; (S)-Ureidoglycine; (R)(-)-Allantoin; (S)-Allantoin; 2',3'-Cyclic AMP; N-Formiminoglycine; 5-Phosphoribosylamine; Aminoimidazole ribotide; Adenosine tetraphosphate; Inosine 5'-tetraphosphate; N6-(1,2-Dicarboxyethyl)-AMP; 5'-Phosphoribosylglycinamide; 5-Amino-4-imidazolecarboxyamide; 5'-Phosphoribosyl-N-formylglycinamide; P1,P4-Bis(5'-xanthosyl) tetraphosphate; Guanosine 3'-diphosphate 5'-triphosphate; 2-(Formamido)-N1-(5'-phosphoribosyl)acetamidine; 1-(5'-Phosphoribosyl)-5-amino-4-imidazolecarboxamide; 1-(5'-Phosphoribosyl)-5-formamido-4-imidazolecarboxamide; 1-(5-Phospho-D-ribosyl)-5-amino-4-imidazolecarboxylate; 1-(5'-Phosphoribosyl)-5-amino-4-(N-succinocarboxamide)-imidazole; 5-Aminoimidazole; Deoxyinosine; Urate-3-ribonucleoside; 5-Ureido-4-imidazole carboxylate; 5-Amino-4-imidazole carboxylate; Acetyl adenylate; Guanosine 3'-phosphate; 2',3'-Cyclic GMP; Imidazolone; 2'-Deoxyinosine 5'-phosphate; P1,P3-Bis(5'-adenosyl) triphosphate; 5'-Benzoylphosphoadenosine; 5'-Butyrylphosphoinosine; 5-Hydroxyisourate; 5-Hydroxy-2-oxo-4-ureido-2,5-dihydro-1H-imidazole-5-carboxylate; 5-Carboxyamino-1-(5-phospho-D-ribosyl)imidazole; N6-Succino-2-amino-2'-deoxyadenylate; dZMP; dZDP; dZTP; 8-Hydroxyadenine; 2,8-Dihydroxyadenine

Modules complete in this genome
  De novo purine biosynthesis, PRPP + glutamine => IMP (M00048)
  Adenine ribonucleotide biosynthesis, IMP => ADP,ATP (M00049)
  Guanine ribonucleotide biosynthesis, IMP => GDP,GTP (M00050)
  Deoxyribonucleotide biosynthesis, ADP/GDP/CDP/UDP => dATP/dGTP/dCTP/dUTP (M00053)
  PRPP biosynthesis, ribose-5P => PRPP (M00005)
  Guanine ribonucleotide degradation, GMP => Urate (M00959)
  Adenine ribonucleotide degradation, AMP => Urate (M00958)

Related pathways
  Pentose phosphate pathway; Arginine biosynthesis; Alanine, aspartate and glutamate metabolism; Glycine, serine and threonine metabolism; Histidine metabolism; Glyoxylate and dicarboxylate metabolism; Thiamine metabolism; Riboflavin metabolism; Folate biosynthesis

References
  Cusa E et al. Genetic analysis of a chromosomal region containing genes required for assimilation of allantoin nitrogen and linked glyoxylate metabolism in Escherichia coli. J Bacteriol 181:7479-84 (1999) doi:10.1128/JB.181.24.7479-7484.1999
  Xi H et al. Purine catabolism in Escherichia coli and function of xanthine dehydrogenase in purine salvage. J Bacteriol 182:5332-41 (2000) doi:10.1128/JB.182.19.5332-5341.2000
